Organism: Cellulophaga fucicola. Proteins placed by automatic annotation (unreviewed entries).

Other members. Genes: lspA (SAMN05660313_02190, A0A1K1Q0H4)

Pathway: lipoprotein biosynthesis (signal peptide cleavage) (protein modification) in Cellulophaga fucicola.
